Guanine degradation in Endozoicomonas elysicola

Class: Purine metabolism. Proteins placed by automatic annotation (unreviewed entries).

Sub-pathway: xanthine from guanine
Step 1 of 1: guanine deaminase (EC 3.5.4.3). Genes: GV64_03525 (A0A081K711), GV64_08775 (A0A081K9K3), GV64_23930 (A0A081KGT7)
  guanine + H2O + H(+) = xanthine + NH4(+) [RHEA:14665]
